C5-Branched dibasic acid metabolism - Pelosinus sp. UFO1
KEGG pathway puf00660
Organism: Pelosinus sp. UFO1 (Prokaryotes > Bacteria > other Bacillota > Pelosinus)
Genes are placed on KEGG's reference pathway by orthology. The organism may not use every step.
Class: Metabolism > Carbohydrate metabolism

[Isoleucine biosynthesis, pyruvate => 2-oxobutanoate (module M00535, partly present)]
Step 1: Pyruvate => (R)-2-Methylmalate. Reaction R07399. No gene is listed for this step.
Step 2: (R)-2-Methylmalate <=> 2-Methylmaleate. (R)-2-Methylmalate <=> 2-Methylmaleate + H2O (R03896, EC 4.2.1.35). Catalysed by 3-isopropylmalate/(R)-2-methylmalate dehydratase large subunit: UFO1_0150, UFO1_0857, UFO1_0859; 3-isopropylmalate/(R)-2-methylmalate dehydratase small subunit: UFO1_0151, UFO1_0856, UFO1_0858.
Step 3: 2-Methylmaleate <=> D-erythro-3-Methylmalate. 2-Methylmaleate + H2O <=> D-erythro-3-Methylmalate (R03898, EC 4.2.1.35). Catalysed by 3-isopropylmalate/(R)-2-methylmalate dehydratase large subunit: UFO1_0150, UFO1_0857, UFO1_0859; 3-isopropylmalate/(R)-2-methylmalate dehydratase small subunit: UFO1_0151, UFO1_0856, UFO1_0858.
Step 4: D-erythro-3-Methylmalate <=> 2-Oxobutanoate. 2-Oxobutanoate + CO2 + NADH + H+ <=> D-erythro-3-Methylmalate + NAD+ (R00994, EC 1.1.1.85). Catalysed by 3-isopropylmalate dehydrogenase: UFO1_4275.

[Further reactions]
* Pyruvate => (S)-2-Acetolactate. (S)-2-Acetolactate + CO2 <=> 2 Pyruvate (R00226, EC 2.2.1.6). Catalysed by acetolactate synthase I/II/III large subunit: UFO1_3302, UFO1_4183, UFO1_4274; acetolactate synthase I/III small subunit: UFO1_3301, UFO1_4278.
* L-threo-3-Methylaspartate <=> L-Glutamate (R00262, EC 5.4.99.1). Catalysed by methylaspartate mutase sigma subunit: UFO1_3076; methylaspartate mutase epsilon subunit: UFO1_3074.
* L-threo-3-Methylaspartate => Mesaconate. L-threo-3-Methylaspartate <=> Mesaconate + Ammonia (R03696, EC 4.3.1.2). Catalysed by methylaspartate ammonia-lyase: UFO1_3073.
